# Galactose metabolism - Streptomyces atratus
KEGG pathway sata00052
Organism: Streptomyces atratus (Prokaryotes > Bacteria > Actinomycetota > Streptomyces)
Genes are placed on KEGG's reference pathway by orthology. The organism may not use every step.
Only part of this genome's gene assignments is listed here.
Class: Metabolism > Carbohydrate metabolism

[Galactose degradation, Leloir pathway, galactose => alpha-D-glucose-1P (module M00632, complete in this genome)]
1. D-Galactose <=> alpha-D-Galactose (R10619, EC 5.1.3.3). Catalysed by aldose 1-epimerase: C5746_13325, C5746_19615.
2. alpha-D-Galactose => alpha-D-Galactose 1-phosphate. ATP + alpha-D-Galactose <=> ADP + alpha-D-Galactose 1-phosphate (R01092, EC 2.7.1.6). Catalysed by galactokinase: galK (C5746_17180).
3. alpha-D-Galactose 1-phosphate + UDP-glucose <=> UDP-alpha-D-galactose + D-Glucose 1-phosphate. UDP-glucose + alpha-D-Galactose 1-phosphate <=> D-Glucose 1-phosphate + UDP-alpha-D-galactose (R00955, EC 2.7.7.12). Catalysed by UDPglucose--hexose-1-phosphate uridylyltransferase: galT (C5746_17190).
4. UDP-alpha-D-galactose <=> UDP-glucose. UDP-glucose <=> UDP-alpha-D-galactose (R00291, EC 5.1.3.2). Catalysed by UDP-glucose 4-epimerase: galE (C5746_17185), C5746_18550, galE (C5746_32255), galE (C5746_35800).

[Further reactions]
  D-Galactonate => 2-Dehydro-3-deoxy-D-galactonate. D-Galactonate <=> 2-Dehydro-3-deoxy-D-galactonate + H2O (R03033, EC 4.2.1.6). Catalysed by galactonate dehydratase: C5746_01245, C5746_07690.
  D-Tagatose 6-phosphate <=> D-Tagatose 1,6-bisphosphate. D-Tagatose 6-phosphate + ATP <=> D-Tagatose 1,6-bisphosphate + ADP (R03236, EC 2.7.1.11). Catalysed by ATP-dependent phosphofructokinase / diphosphate-dependent phosphofructokinase: C5746_06245, C5746_11615, C5746_28705.
  D-Galactose <=> D-Tagatose (R13545, EC 5.3.1.4). Catalysed by L-arabinose isomerase: C5746_41030.
  alpha-D-Glucose <=> alpha-D-Glucose 6-phosphate. ATP + alpha-D-Glucose <=> ADP + alpha-D-Glucose 6-phosphate (R01786, EC 2.7.1.2). Catalysed by glucokinase: C5746_04740, C5746_05565, C5746_11655, C5746_22865, C5746_33710.
  Galactan => D-Galactose. Galactan + H2O <=> D-Galactose + Galactan (R01105, EC 3.2.1.23). Catalysed by beta-galactosidase: C5746_04255, C5746_04825, C5746_06315, C5746_11000.
  alpha-D-Galactosyl-(1->3)-1D-myo-inositol <=> D-Galactose + myo-Inositol. alpha-D-Galactosyl-(1->3)-1D-myo-inositol + H2O <=> myo-Inositol + D-Galactose (R01194, EC 3.2.1.22). Catalysed by alpha-galactosidase: C5746_00320, C5746_05560, C5746_35900, C5746_42090, C5746_42915.
  Raffinose => Sucrose. Raffinose + H2O <=> D-Galactose + Sucrose (R01103, EC 3.2.1.22). Catalysed by alpha-galactosidase: C5746_00320, C5746_05560, C5746_35900, C5746_42090, C5746_42915.
  Sucrose => D-Glucose + D-Fructose. Sucrose + H2O <=> D-Fructose + D-Glucose (R00801, EC 3.2.1.20). Catalysed by alpha-glucosidase: C5746_07375, C5746_12180, C5746_29325.
  Melibiose => D-Galactose + D-Glucose. Melibiose + H2O <=> D-Galactose + D-Glucose (R01101, EC 3.2.1.22). Catalysed by alpha-galactosidase: C5746_00320, C5746_05560, C5746_35900, C5746_42090, C5746_42915.
  Stachyose => D-Galactose + Raffinose. Stachyose + H2O <=> Raffinose + D-Galactose (R03634, EC 3.2.1.22). Catalysed by alpha-galactosidase: C5746_00320, C5746_05560, C5746_35900, C5746_42090, C5746_42915.
  D-Gal alpha 1->6D-Gal alpha 1->6D-Glucose => Melibiose + D-Galactose. D-Gal alpha 1->6D-Gal alpha 1->6D-Glucose + H2O <=> D-Galactose + Melibiose (R05549, EC 3.2.1.22). Catalysed by alpha-galactosidase: C5746_00320, C5746_05560, C5746_35900, C5746_42090, C5746_42915.
  D-Glucose 1-phosphate <=> UDP-glucose. UTP + D-Glucose 1-phosphate <=> Diphosphate + UDP-glucose (R00289, EC 2.7.7.9). Catalysed by UTP--glucose-1-phosphate uridylyltransferase: galU (C5746_17520).
  D-Glucose 1-phosphate <=> alpha-D-Glucose 6-phosphate (R00959, EC 5.4.2.2). Catalysed by phosphoglucomutase: C5746_03740.
  3-beta-D-Galactosyl-sn-glycerol <=> Glycerol + D-Galactose. 3-beta-D-Galactosyl-sn-glycerol + H2O <=> D-Galactose + Glycerol (R01104, EC 3.2.1.22). Catalysed by alpha-galactosidase: C5746_00320, C5746_05560, C5746_35900, C5746_42090, C5746_42915.
  Epimelibiose <=> D-Mannose + D-Galactose. Epimelibiose + H2O <=> D-Mannose + D-Galactose (R01329, EC 3.2.1.22). Catalysed by alpha-galactosidase: C5746_00320, C5746_05560, C5746_35900, C5746_42090, C5746_42915.
  Melibiitol <=> D-Sorbitol + D-Galactose. Melibiitol + H2O <=> D-Sorbitol + D-Galactose (R02926, EC 3.2.1.22). Catalysed by alpha-galactosidase: C5746_00320, C5746_05560, C5746_35900, C5746_42090, C5746_42915.

[Modules complete in this genome]
  Galactose degradation, Leloir pathway, galactose => alpha-D-glucose-1P (M00632)
  UDP-Gal biosynthesis, Gal => UDP-Gal (M00554)
